Fatty acid biosynthesis - Prodigiosinella confusarubida ATCC 39006
KEGG pathway serq00061
Organism: Prodigiosinella confusarubida ATCC 39006 (Prokaryotes > Bacteria > Enterobacteria > Prodigiosinella)
The steps and any description are KEGG's general ones. This genome's genes are matched to them by orthology.
Class: Metabolism > Lipid metabolism

[Fatty acid biosynthesis, elongation (module M00083, complete in this genome)]
Step 1: Acetyl-[acyl-carrier protein] + Malonyl-[acyl-carrier protein] => Acetoacetyl-[acp]. Acetyl-[acyl-carrier protein] + Malonyl-[acyl-carrier protein] <=> Acetoacetyl-[acp] + CO2 + Acyl-carrier protein (R04355, EC 2.3.1.179, 2.3.1.41). Catalysed by 3-oxoacyl-[acyl-carrier-protein] synthase I: CWC46_10255, CWC46_02660; 3-oxoacyl-[acyl-carrier-protein] synthase II: CWC46_02675, CWC46_11790.
Step 2: Acetoacetyl-[acp] <=> (3R)-3-Hydroxybutanoyl-[acyl-carrier protein]. (3R)-3-Hydroxybutanoyl-[acyl-carrier protein] + NADP+ <=> Acetoacetyl-[acp] + NADPH + H+ (R04533, EC 1.1.1.100). Catalysed by 3-oxoacyl-[acyl-carrier protein] reductase: CWC46_01930, CWC46_01935, CWC46_02670, CWC46_11780, CWC46_17545.
Step 3: (3R)-3-Hydroxybutanoyl-[acyl-carrier protein] <=> But-2-enoyl-[acyl-carrier protein]. (3R)-3-Hydroxybutanoyl-[acyl-carrier protein] <=> But-2-enoyl-[acyl-carrier protein] + H2O (R04428, EC 4.2.1.59). Catalysed by 3-hydroxyacyl-[acyl-carrier protein] dehydratase / trans-2-decenoyl-[acyl-carrier protein] isomerase: CWC46_11660; 3-hydroxyacyl-[acyl-carrier-protein] dehydratase: fabZ (CWC46_19440).
Step 4: But-2-enoyl-[acyl-carrier protein] <=> Butyryl-[acp]. Butyryl-[acp] + NAD+ <=> But-2-enoyl-[acyl-carrier protein] + NADH + H+ (R04429, EC 1.3.1.9). Catalysed by enoyl-[acyl-carrier protein] reductase I: CWC46_12370. Alternatively: Butyryl-[acp] + NADP+ <=> But-2-enoyl-[acyl-carrier protein] + NADPH + H+ (R04430, EC 1.3.1.10). Catalysed by enoyl-[acyl-carrier protein] reductase I: CWC46_12370.
Step 5: Butyryl-[acp] + Malonyl-[acyl-carrier protein] => 3-Oxohexanoyl-[acp]. Butyryl-[acp] + Malonyl-[acyl-carrier protein] <=> 3-Oxohexanoyl-[acp] + CO2 + Acyl-carrier protein (R04952, EC 2.3.1.179, 2.3.1.41). Catalysed by 3-oxoacyl-[acyl-carrier-protein] synthase I: CWC46_10255, CWC46_02660; 3-oxoacyl-[acyl-carrier-protein] synthase II: CWC46_02675, CWC46_11790.
Step 6: 3-Oxohexanoyl-[acp] <=> (3R)-3-Hydroxyhexanoyl-[acyl-carrier protein]. (3R)-3-Hydroxyhexanoyl-[acyl-carrier protein] + NADP+ <=> 3-Oxohexanoyl-[acp] + NADPH + H+ (R04953, EC 1.1.1.100). Catalysed by 3-oxoacyl-[acyl-carrier protein] reductase: CWC46_01930, CWC46_01935, CWC46_02670, CWC46_11780, CWC46_17545.
Step 7: (3R)-3-Hydroxyhexanoyl-[acyl-carrier protein] <=> trans-Hex-2-enoyl-[acp]. (3R)-3-Hydroxyhexanoyl-[acyl-carrier protein] <=> trans-Hex-2-enoyl-[acp] + H2O (R04954, EC 4.2.1.59). Catalysed by 3-hydroxyacyl-[acyl-carrier protein] dehydratase / trans-2-decenoyl-[acyl-carrier protein] isomerase: CWC46_11660; 3-hydroxyacyl-[acyl-carrier-protein] dehydratase: fabZ.
Step 8: trans-Hex-2-enoyl-[acp] <=> Hexanoyl-[acp]. Hexanoyl-[acp] + NAD+ <=> trans-Hex-2-enoyl-[acp] + NADH + H+ (R04955, EC 1.3.1.9). Catalysed by enoyl-[acyl-carrier protein] reductase I: CWC46_12370. Alternatively: Hexanoyl-[acp] + NADP+ <=> trans-Hex-2-enoyl-[acp] + NADPH + H+ (R04956, EC 1.3.1.10). Catalysed by enoyl-[acyl-carrier protein] reductase I: CWC46_12370.
Step 9: Hexanoyl-[acp] + Malonyl-[acyl-carrier protein] => 3-Oxooctanoyl-[acp]. Hexanoyl-[acp] + Malonyl-[acyl-carrier protein] <=> 3-Oxooctanoyl-[acp] + CO2 + Acyl-carrier protein (R04957, EC 2.3.1.179, 2.3.1.41). Catalysed by 3-oxoacyl-[acyl-carrier-protein] synthase I: CWC46_10255, CWC46_02660; 3-oxoacyl-[acyl-carrier-protein] synthase II: CWC46_02675, CWC46_11790.
Step 10: 3-Oxooctanoyl-[acp] <=> (3R)-3-Hydroxyoctanoyl-[acyl-carrier protein]. (3R)-3-Hydroxyoctanoyl-[acyl-carrier protein] + NADP+ <=> 3-Oxooctanoyl-[acp] + NADPH + H+ (R04536, EC 1.1.1.100). Catalysed by 3-oxoacyl-[acyl-carrier protein] reductase: CWC46_01930, CWC46_01935, CWC46_02670, CWC46_11780, CWC46_17545.
Step 11: (3R)-3-Hydroxyoctanoyl-[acyl-carrier protein] <=> trans-Oct-2-enoyl-[acp]. (3R)-3-Hydroxyoctanoyl-[acyl-carrier protein] <=> trans-Oct-2-enoyl-[acp] + H2O (R04537, EC 4.2.1.59). Catalysed by 3-hydroxyacyl-[acyl-carrier protein] dehydratase / trans-2-decenoyl-[acyl-carrier protein] isomerase: CWC46_11660; 3-hydroxyacyl-[acyl-carrier-protein] dehydratase: fabZ.
Step 12: trans-Oct-2-enoyl-[acp] <=> Octanoyl-[acp]. Octanoyl-[acp] + NAD+ <=> trans-Oct-2-enoyl-[acp] + NADH + H+ (R04958, EC 1.3.1.9). Catalysed by enoyl-[acyl-carrier protein] reductase I: CWC46_12370. Alternatively: Octanoyl-[acp] + NADP+ <=> trans-Oct-2-enoyl-[acp] + NADPH + H+ (R04959, EC 1.3.1.10). Catalysed by enoyl-[acyl-carrier protein] reductase I: CWC46_12370.
Step 13: Octanoyl-[acp] + Malonyl-[acyl-carrier protein] => 3-Oxodecanoyl-[acp]. Octanoyl-[acp] + Malonyl-[acyl-carrier protein] <=> 3-Oxodecanoyl-[acp] + CO2 + Acyl-carrier protein (R04960, EC 2.3.1.179, 2.3.1.41). Catalysed by 3-oxoacyl-[acyl-carrier-protein] synthase I: CWC46_10255, CWC46_02660; 3-oxoacyl-[acyl-carrier-protein] synthase II: CWC46_02675, CWC46_11790.
Step 14: 3-Oxodecanoyl-[acp] <=> (3R)-3-Hydroxydecanoyl-[acyl-carrier protein]. (3R)-3-Hydroxydecanoyl-[acyl-carrier protein] + NADP+ <=> 3-Oxodecanoyl-[acp] + NADPH (R04534, EC 1.1.1.100). Catalysed by 3-oxoacyl-[acyl-carrier protein] reductase: CWC46_01930, CWC46_01935, CWC46_02670, CWC46_11780, CWC46_17545.
Step 15: (3R)-3-Hydroxydecanoyl-[acyl-carrier protein] <=> trans-Dec-2-enoyl-[acp]. (3R)-3-Hydroxydecanoyl-[acyl-carrier protein] <=> trans-Dec-2-enoyl-[acp] + H2O (R04535, EC 4.2.1.59). Catalysed by 3-hydroxyacyl-[acyl-carrier protein] dehydratase / trans-2-decenoyl-[acyl-carrier protein] isomerase: CWC46_11660; 3-hydroxyacyl-[acyl-carrier-protein] dehydratase: fabZ.
Step 16: trans-Dec-2-enoyl-[acp] <=> Decanoyl-[acp]. Decanoyl-[acp] + NAD+ <=> trans-Dec-2-enoyl-[acp] + NADH + H+ (R04961, EC 1.3.1.9). Catalysed by enoyl-[acyl-carrier protein] reductase I: CWC46_12370. Alternatively: Decanoyl-[acp] + NADP+ <=> trans-Dec-2-enoyl-[acp] + NADPH + H+ (R04962, EC 1.3.1.10). Catalysed by enoyl-[acyl-carrier protein] reductase I: CWC46_12370.
Step 17: Decanoyl-[acp] + Malonyl-[acyl-carrier protein] => 3-Oxododecanoyl-[acp]. Decanoyl-[acp] + Malonyl-[acyl-carrier protein] <=> 3-Oxododecanoyl-[acp] + CO2 + Acyl-carrier protein (R04963, EC 2.3.1.179, 2.3.1.41). Catalysed by 3-oxoacyl-[acyl-carrier-protein] synthase I: CWC46_10255, CWC46_02660; 3-oxoacyl-[acyl-carrier-protein] synthase II: CWC46_02675, CWC46_11790.
Step 18: 3-Oxododecanoyl-[acp] <=> (3R)-3-Hydroxydodecanoyl-[acyl-carrier protein]. (3R)-3-Hydroxydodecanoyl-[acyl-carrier protein] + NADP+ <=> 3-Oxododecanoyl-[acp] + NADPH + H+ (R04964, EC 1.1.1.100). Catalysed by 3-oxoacyl-[acyl-carrier protein] reductase: CWC46_01930, CWC46_01935, CWC46_02670, CWC46_11780, CWC46_17545.
Step 19: (3R)-3-Hydroxydodecanoyl-[acyl-carrier protein] <=> trans-Dodec-2-enoyl-[acp]. (3R)-3-Hydroxydodecanoyl-[acyl-carrier protein] <=> trans-Dodec-2-enoyl-[acp] + H2O (R04965, EC 4.2.1.59). Catalysed by 3-hydroxyacyl-[acyl-carrier protein] dehydratase / trans-2-decenoyl-[acyl-carrier protein] isomerase: CWC46_11660; 3-hydroxyacyl-[acyl-carrier-protein] dehydratase: fabZ.
Step 20: trans-Dodec-2-enoyl-[acp] <=> Dodecanoyl-[acyl-carrier protein]. Dodecanoyl-[acyl-carrier protein] + NAD+ <=> trans-Dodec-2-enoyl-[acp] + NADH + H+ (R04724, EC 1.3.1.9). Catalysed by enoyl-[acyl-carrier protein] reductase I: CWC46_12370. Alternatively: Dodecanoyl-[acyl-carrier protein] + NADP+ <=> trans-Dodec-2-enoyl-[acp] + NADPH + H+ (R04725, EC 1.3.1.10). Catalysed by enoyl-[acyl-carrier protein] reductase I: CWC46_12370.
Step 21: Dodecanoyl-[acyl-carrier protein] + Malonyl-[acyl-carrier protein] => 3-Oxotetradecanoyl-[acp]. Dodecanoyl-[acyl-carrier protein] + Malonyl-[acyl-carrier protein] <=> 3-Oxotetradecanoyl-[acp] + CO2 + Acyl-carrier protein (R04726, EC 2.3.1.179, 2.3.1.41). Catalysed by 3-oxoacyl-[acyl-carrier-protein] synthase I: CWC46_10255, CWC46_02660; 3-oxoacyl-[acyl-carrier-protein] synthase II: CWC46_02675, CWC46_11790.
Step 22: 3-Oxotetradecanoyl-[acp] <=> (3R)-3-Hydroxytetradecanoyl-[acyl-carrier protein]. (3R)-3-Hydroxytetradecanoyl-[acyl-carrier protein] + NADP+ <=> 3-Oxotetradecanoyl-[acp] + NADPH + H+ (R04566, EC 1.1.1.100). Catalysed by 3-oxoacyl-[acyl-carrier protein] reductase: CWC46_01930, CWC46_01935, CWC46_02670, CWC46_11780, CWC46_17545.
Step 23: (3R)-3-Hydroxytetradecanoyl-[acyl-carrier protein] <=> trans-Tetradec-2-enoyl-[acp]. (3R)-3-Hydroxytetradecanoyl-[acyl-carrier protein] <=> trans-Tetradec-2-enoyl-[acp] + H2O (R04568, EC 4.2.1.59). Catalysed by 3-hydroxyacyl-[acyl-carrier protein] dehydratase / trans-2-decenoyl-[acyl-carrier protein] isomerase: CWC46_11660; 3-hydroxyacyl-[acyl-carrier-protein] dehydratase: fabZ.
Step 24: trans-Tetradec-2-enoyl-[acp] <=> Tetradecanoyl-[acp]. Tetradecanoyl-[acp] + NAD+ <=> trans-Tetradec-2-enoyl-[acp] + NADH + H+ (R04966, EC 1.3.1.9). Catalysed by enoyl-[acyl-carrier protein] reductase I: CWC46_12370. Alternatively: Tetradecanoyl-[acp] + NADP+ <=> trans-Tetradec-2-enoyl-[acp] + NADPH + H+ (R04967, EC 1.3.1.10). Catalysed by enoyl-[acyl-carrier protein] reductase I: CWC46_12370.
Step 25: Tetradecanoyl-[acp] + Malonyl-[acyl-carrier protein] => 3-Oxohexadecanoyl-[acp]. Tetradecanoyl-[acp] + Malonyl-[acyl-carrier protein] <=> 3-Oxohexadecanoyl-[acp] + CO2 + Acyl-carrier protein (R04968, EC 2.3.1.179, 2.3.1.41). Catalysed by 3-oxoacyl-[acyl-carrier-protein] synthase I: CWC46_10255, CWC46_02660; 3-oxoacyl-[acyl-carrier-protein] synthase II: CWC46_02675, CWC46_11790.
Step 26: 3-Oxohexadecanoyl-[acp] <=> (3R)-3-Hydroxypalmitoyl-[acyl-carrier protein]. (3R)-3-Hydroxypalmitoyl-[acyl-carrier protein] + NADP+ <=> 3-Oxohexadecanoyl-[acp] + NADPH + H+ (R04543, EC 1.1.1.100). Catalysed by 3-oxoacyl-[acyl-carrier protein] reductase: CWC46_01930, CWC46_01935, CWC46_02670, CWC46_11780, CWC46_17545.
Step 27: (3R)-3-Hydroxypalmitoyl-[acyl-carrier protein] <=> trans-Hexadec-2-enoyl-[acp]. (3R)-3-Hydroxypalmitoyl-[acyl-carrier protein] <=> trans-Hexadec-2-enoyl-[acp] + H2O (R04544, EC 4.2.1.59). Catalysed by 3-hydroxyacyl-[acyl-carrier protein] dehydratase / trans-2-decenoyl-[acyl-carrier protein] isomerase: CWC46_11660; 3-hydroxyacyl-[acyl-carrier-protein] dehydratase: fabZ.
Step 28: trans-Hexadec-2-enoyl-[acp] <=> Hexadecanoyl-[acp]. Hexadecanoyl-[acp] + NAD+ <=> trans-Hexadec-2-enoyl-[acp] + NADH + H+ (R04969, EC 1.3.1.9). Catalysed by enoyl-[acyl-carrier protein] reductase I: CWC46_12370. Alternatively: Hexadecanoyl-[acp] + NADP+ <=> trans-Hexadec-2-enoyl-[acp] + NADPH + H+ (R04970, EC 1.3.1.10). Catalysed by enoyl-[acyl-carrier protein] reductase I: CWC46_12370.

[Fatty acid biosynthesis, initiation (module M00082, complete in this genome)]
Step 1: Acetyl-CoA <=> Malonyl-CoA. ATP + Acetyl-CoA + HCO3- <=> ADP + Orthophosphate + Malonyl-CoA (R00742, EC 6.4.1.2). Catalysed by acetyl-CoA carboxylase, biotin carboxylase subunit: accC (CWC46_00845), CWC46_16510; acetyl-CoA carboxylase carboxyl transferase subunit alpha: CWC46_19415; acetyl-CoA carboxylase carboxyl transferase subunit beta: CWC46_10310; acetyl-CoA carboxylase biotin carboxyl carrier protein: CWC46_00840, CWC46_16515.
Step 2: Malonyl-CoA => Malonyl-[acyl-carrier protein]. Malonyl-CoA + Acyl-carrier protein <=> CoA + Malonyl-[acyl-carrier protein] (R01626, EC 2.3.1.39). Catalysed by [acyl-carrier-protein] S-malonyltransferase: fabD (CWC46_11775).
Step 3: From the substrate of step 1: Acetyl-CoA => Acetyl-[acyl-carrier protein]. Reaction R01624. No gene is listed for this step.
Step 4: Acetyl-[acyl-carrier protein] + Malonyl-[acyl-carrier protein] => Acetoacetyl-[acp]. Reaction R04355 (CWC46_10255, CWC46_02660, CWC46_02675, CWC46_11790), as in step 1 of module M00083.
Alternative to steps 3-4: Acetyl-CoA + Malonyl-[acyl-carrier protein] => Acetoacetyl-[acp]. Acetyl-CoA + Malonyl-[acyl-carrier protein] <=> Acetoacetyl-[acp] + CoA + CO2 (R10707, EC 2.3.1.180). Catalysed by 3-oxoacyl-[acyl-carrier-protein] synthase III: CWC46_11770, CWC46_16170, CWC46_16185, CWC46_16095, CWC46_16220.

[Further reactions]
Hexadecanoic acid => Palmitoyl-CoA. ATP + Hexadecanoic acid + CoA <=> AMP + Palmitoyl-CoA + Diphosphate (R01280, EC 6.2.1.3). Catalysed by long-chain-fatty-acid---CoA ligase: CWC46_14465, CWC46_06090, CWC46_02090, CWC46_20780.
Acyl-[acyl-carrier protein] + Malonyl-[acyl-carrier protein] => 3-Oxoacyl-[acyl-carrier protein]. Acyl-[acyl-carrier protein] + Malonyl-[acyl-carrier protein] <=> 3-Oxoacyl-[acyl-carrier protein] + CO2 + Acyl-carrier protein (R02768, EC 2.3.1.179, 2.3.1.41). Catalysed by 3-oxoacyl-[acyl-carrier-protein] synthase I: CWC46_10255, CWC46_02660; 3-oxoacyl-[acyl-carrier-protein] synthase II: CWC46_02675, CWC46_11790.
3-Oxoacyl-[acyl-carrier protein] <=> (3R)-3-Hydroxyacyl-[acyl-carrier protein]. (3R)-3-Hydroxyacyl-[acyl-carrier protein] + NADP+ <=> 3-Oxoacyl-[acyl-carrier protein] + NADPH + H+ (R02767, EC 1.1.1.100). Catalysed by 3-oxoacyl-[acyl-carrier protein] reductase: CWC46_01930, CWC46_01935, CWC46_02670, CWC46_11780, CWC46_17545.
(3R)-3-Hydroxyacyl-[acyl-carrier protein] <=> trans-2,3-Dehydroacyl-[acyl-carrier protein]. (3R)-3-Hydroxyacyl-[acyl-carrier protein] <=> trans-2,3-Dehydroacyl-[acyl-carrier protein] + H2O (R10208, EC 4.2.1.59). Catalysed by 3-hydroxyacyl-[acyl-carrier protein] dehydratase / trans-2-decenoyl-[acyl-carrier protein] isomerase: CWC46_11660; 3-hydroxyacyl-[acyl-carrier-protein] dehydratase: fabZ.
trans-2,3-Dehydroacyl-[acyl-carrier protein] <=> Acyl-[acyl-carrier protein]. Acyl-[acyl-carrier protein] + NAD+ <=> trans-2,3-Dehydroacyl-[acyl-carrier protein] + NADH + H+ (R01403, EC 1.3.1.9). Catalysed by enoyl-[acyl-carrier protein] reductase I: CWC46_12370.
trans-2,3-Dehydroacyl-[acyl-carrier protein] <=> Acyl-[acyl-carrier protein]. Acyl-[acyl-carrier protein] + NADP+ <=> trans-2,3-Dehydroacyl-[acyl-carrier protein] + NADPH + H+ (R01404, EC 1.3.1.10). Catalysed by enoyl-[acyl-carrier protein] reductase I: CWC46_12370.
Hexadecanoyl-[acp] + Malonyl-[acyl-carrier protein] => 3-Oxostearoyl-[acp]. Hexadecanoyl-[acp] + Malonyl-[acyl-carrier protein] <=> 3-Oxostearoyl-[acp] + Acyl-carrier protein + CO2 (R07762, EC 2.3.1.179, 2.3.1.41). Catalysed by 3-oxoacyl-[acyl-carrier-protein] synthase I: CWC46_10255, CWC46_02660; 3-oxoacyl-[acyl-carrier-protein] synthase II: CWC46_02675, CWC46_11790.
3-Oxostearoyl-[acp] <=> (3R)-3-Hydroxyoctadecanoyl-[acyl-carrier protein]. 3-Oxostearoyl-[acp] + NADPH + H+ <=> (3R)-3-Hydroxyoctadecanoyl-[acyl-carrier protein] + NADP+ (R07763, EC 1.1.1.100). Catalysed by 3-oxoacyl-[acyl-carrier protein] reductase: CWC46_01930, CWC46_01935, CWC46_02670, CWC46_11780, CWC46_17545.
(3R)-3-Hydroxyoctadecanoyl-[acyl-carrier protein] <=> (2E)-Octadecenoyl-[acp]. (3R)-3-Hydroxyoctadecanoyl-[acyl-carrier protein] <=> (2E)-Octadecenoyl-[acp] + H2O (R07764, EC 2.3.1.-, 4.2.1.-). Catalysed by 3-hydroxyacyl-[acyl-carrier-protein] dehydratase: fabZ.
(2E)-Octadecenoyl-[acp] <=> Octadecanoyl-[acyl-carrier protein]. (2E)-Octadecenoyl-[acp] + NADH + H+ <=> Octadecanoyl-[acyl-carrier protein] + NAD+ (R07765, EC 1.3.1.9). Catalysed by enoyl-[acyl-carrier protein] reductase I: CWC46_12370.
trans-Dec-2-enoyl-[acp] <=> cis-Dec-3-enoyl-[acp] (R07639, EC 5.3.3.14). Catalysed by 3-hydroxyacyl-[acyl-carrier protein] dehydratase / trans-2-decenoyl-[acyl-carrier protein] isomerase: CWC46_11660.
Long-chain fatty acid => Long-chain acyl-CoA. ATP + Long-chain fatty acid + CoA <=> AMP + Diphosphate + Long-chain acyl-CoA (R00390, EC 6.2.1.3). Catalysed by long-chain-fatty-acid---CoA ligase: CWC46_14465, CWC46_06090, CWC46_02090, CWC46_20780.

[Other genes on the map]
CWC46_02610: acyl carrier protein [K02078]
CWC46_02615: acyl carrier protein [K02078]
CWC46_11785: acyl carrier protein [K02078]

[Modules complete in this genome]
beta-Oxidation, acyl-CoA synthesis (M00086)
Fatty acid biosynthesis, initiation (M00082)
Fatty acid biosynthesis, elongation (M00083)
